L-serine biosynthesis in Paracoccus sphaerophysae

Class: Amino-acid biosynthesis. Proteins placed by automatic annotation (unreviewed entries).

Sub-pathway: L-serine from 3-phospho-D-glycerate
Step 1 of 3: phosphoglycerate dehydrogenase (EC 1.1.1.95). Genes: IC63_05155 (A0A099FCB8)
  (2R)-3-phosphoglycerate + NAD(+) = 3-phosphooxypyruvate + NADH + H(+) [RHEA:12641]
Step 2 of 3: phosphoserine transaminase (EC 2.6.1.52). Genes: IC63_05160 (A0A099FDW7)
  O-phospho-L-serine + 2-oxoglutarate = 3-phosphooxypyruvate + L-glutamate [RHEA:14329]
Step 3 of 3: phosphoserine phosphatase (EC 3.1.3.3). Genes: IC63_08000 (A0A099FBY1)
  O-phospho-D-serine + H2O = D-serine + phosphate [RHEA:24873]
  O-phospho-L-serine + H2O = L-serine + phosphate [RHEA:21208]
